Pyridoxal 5'-phosphate salvage in Fusarium nygamai

Class: Cofactor metabolism. Proteins placed by automatic annotation (unreviewed entries).

Other members. Genes: FNYG_10777 (A0A2K0W0W2), FNYG_06934 (A0A2K0WC90)
